Organism: Rhinopithecus bieti. Proteins placed by automatic annotation (unreviewed entries).

Sub-pathway: thiamine diphosphate from thiamine
Step 1 of 1. Genes: ENSRBIG00000035196.1 (A0AAJ7IKQ2)
  thiamine + UTP = thiamine diphosphate + UMP + H(+) [RHEA:79423]

Not placed at a step:
Other members. Genes: ENSRBIG00000035196.1 (A0A2K6LG30)

Pathway: thiamine diphosphate biosynthesis (cofactor biosynthesis) in Rhinopithecus bieti.
